Benzoate degradation - Fuscovulum ytuae
KEGG pathway fyt00362
Organism: Fuscovulum ytuae (Prokaryotes > Bacteria > Alphaproteobacteria > Fuscovulum)
Derived from the reference map by orthology, which does not show that the pathway is active here.
Only part of this genome's gene assignments is listed here.
Class: Metabolism > Xenobiotics biodegradation and metabolism

Catechol ortho-cleavage, catechol => 3-oxoadipate (module M00568, partly present)
1) Catechol => cis,cis-Muconate. Catechol + Oxygen <=> cis,cis-Muconate (R00817, EC 1.13.11.1). Catalysed by catechol 1,2-dioxygenase: QF092_12105.
2) cis,cis-Muconate <=> (S)-5-Oxo-2,5-dihydrofuran-2-acetate. Reaction R06989.
3) (S)-5-Oxo-2,5-dihydrofuran-2-acetate <=> 2-Oxo-2,3-dihydrofuran-5-acetate. Reaction R06990.
4) 2-Oxo-2,3-dihydrofuran-5-acetate => 3-Oxoadipate. 2-Oxo-2,3-dihydrofuran-5-acetate + H2O <=> 3-Oxoadipate (R02991, EC 3.1.1.24). Catalysed by 3-oxoadipate enol-lactonase: pcaD (QF092_00675), pcaD (QF092_09080), pcaD (QF092_12015).

Further reactions
- Cyclohexane-1-carboxylate => trans-4-Hydroxycyclohexanecarboxylate. Cyclohexane-1-carboxylate + 2 Reduced ferredoxin + Oxygen + 2 H+ <=> trans-4-Hydroxycyclohexanecarboxylate + 2 Oxidized ferredoxin + H2O (R13327, EC 1.14.15.40). Catalysed by 3-phenylpropionate/trans-cinnamate dioxygenase ferredoxin reductase component: QF092_10750.
- Catechol => 2-Hydroxymuconate semialdehyde. Catechol + Oxygen <=> 2-Hydroxymuconate semialdehyde (R00816, EC 1.13.11.2). Catalysed by catechol 2,3-dioxygenase: QF092_16900.
- 3-Oxoadipyl-CoA => Succinyl-CoA + Acetyl-CoA. Succinyl-CoA + Acetyl-CoA <=> CoA + 3-Oxoadipyl-CoA (R00829, EC 2.3.1.174). Catalysed by 3-oxoadipyl-CoA thiolase: QF092_08655.
- 3-Oxoadipate => Succinyl-CoA. 3-Oxoadipate + Acetyl-CoA <=> Acetoacetate + Succinyl-CoA (R13360, EC 2.3.1.318). Catalysed by 3-oxoadipate:acetyl-CoA acetyltransferase: QF092_12035.
- 3,4-Dihydroxybenzoate => 3-Carboxy-cis,cis-muconate. 3,4-Dihydroxybenzoate + Oxygen <=> 3-Carboxy-cis,cis-muconate (R01631, EC 1.13.11.3). Catalysed by protocatechuate 3,4-dioxygenase, alpha subunit: pcaG (QF092_12030); protocatechuate 3,4-dioxygenase, beta subunit: pcaH (QF092_12025).
- 3-Carboxy-cis,cis-muconate => 2-Carboxy-2,5-dihydro-5-oxofuran-2-acetate. 2-Carboxy-2,5-dihydro-5-oxofuran-2-acetate <=> 3-Carboxy-cis,cis-muconate (R03307, EC 5.5.1.2). Catalysed by 3-carboxy-cis,cis-muconate cycloisomerase: QF092_12040.
- 2-Carboxy-2,5-dihydro-5-oxofuran-2-acetate <=> 2-Oxo-2,3-dihydrofuran-5-acetate. 2-Carboxy-2,5-dihydro-5-oxofuran-2-acetate <=> 2-Oxo-2,3-dihydrofuran-5-acetate + CO2 (R03470, EC 4.1.1.44). Catalysed by 4-carboxymuconolactone decarboxylase: QF092_06275, QF092_09025, pcaC (QF092_12020).
- Parapyruvate => Pyruvate. Parapyruvate <=> 2 Pyruvate (R00008, EC 4.1.3.17). Catalysed by 4-hydroxy-4-methyl-2-oxoglutarate aldolase: QF092_07160.
- 4-Hydroxybenzoyl-CoA => 4-Hydroxybenzoate. 4-Hydroxybenzoyl-CoA + H2O <=> 4-Hydroxybenzoate + CoA (R01301, EC 3.1.2.23). Catalysed by 4-hydroxybenzoyl-CoA thioesterase: QF092_08615, QF092_08730.
- 3-Hydroxypimeloyl-CoA => 3-Oxopimeloyl-CoA. 3-Hydroxypimeloyl-CoA + NAD+ <=> 3-Oxopimeloyl-CoA + NADH + H+ (R05305, EC 1.1.1.35). Catalysed by 3-hydroxyacyl-CoA dehydrogenase / enoyl-CoA hydratase / 3-hydroxybutyryl-CoA epimerase: QF092_09685; 3-hydroxyacyl-CoA dehydrogenase: QF092_03135.
- Glutaryl-CoA => Crotonoyl-CoA. Glutaryl-CoA + Electron-transferring flavoprotein <=> Crotonoyl-CoA + Reduced electron-transferring flavoprotein + CO2 (R02488, EC 1.3.8.6). Catalysed by glutaryl-CoA dehydrogenase: QF092_05595.
- Crotonoyl-CoA => (S)-3-Hydroxybutanoyl-CoA. (S)-3-Hydroxybutanoyl-CoA <=> Crotonoyl-CoA + H2O (R03026, EC 4.2.1.17). Catalysed by enoyl-CoA hydratase: QF092_08645; 3-hydroxyacyl-CoA dehydrogenase / enoyl-CoA hydratase / 3-hydroxybutyryl-CoA epimerase: QF092_09685.
- (S)-3-Hydroxybutanoyl-CoA => Acetoacetyl-CoA. (S)-3-Hydroxybutanoyl-CoA + NADP+ <=> Acetoacetyl-CoA + NADPH + H+ (R01976, EC 1.1.1.157). Catalysed by 3-hydroxybutyryl-CoA dehydrogenase: QF092_08650, QF092_15470.
- Acetoacetyl-CoA => Acetyl-CoA. 2 Acetyl-CoA <=> CoA + Acetoacetyl-CoA (R00238, EC 2.3.1.9). Catalysed by acetyl-CoA C-acetyltransferase: QF092_07445, QF092_09670, bktB (QF092_11325), QF092_14605.
- 4-Carboxy-4-hydroxy-2-oxoadipate <=> Oxaloacetate + Pyruvate (R00350, EC 4.1.3.17). Catalysed by 4-hydroxy-4-methyl-2-oxoglutarate aldolase: QF092_07160.
- 3-Sulfocatechol => 2-Hydroxymuconate. 3-Sulfocatechol + Oxygen + H2O <=> 2-Hydroxymuconate + Sulfite (R07795, EC 1.13.11.2). Catalysed by catechol 2,3-dioxygenase: QF092_16900.
